# Predicted complex CYP26A1-KCNQ5-KCNS3-POPDC1 and others
Organism: Homo sapiens
Complex Portal accession: CPX-22949

Components:
1. CYP26A1 (Cytochrome P450 26A1, UniProt O43174)
2. POPDC1 (Popeye domain-containing protein 1, UniProt Q8NE79)
3. KCNS3 (Delayed-rectifier potassium channel regulatory subunit KCNS3, UniProt Q9BQ31)
4. KCNQ5 (Potassium voltage-gated channel subfamily KQT member 5, UniProt Q9NR82)
5. SUCO (SUN domain-containing ossification factor, UniProt Q9UBS9)
6. TAOK2 (Serine/threonine-protein kinase TAO2, UniProt Q9UL54)

hu.MAP: huMAP3_09386.1
Evidence: machine learning method evidence used in automatic assertion (ECO:0008004)